# Protein homeostasis > ubiquitin-proteasome system > ubiquitin-fold protein conjugation > ubiquitin conjugation (ubiquitylation) > ubiquitin-ligase E3 activities > RING-domain E3 ligase activities > RING-v-class E3 ligase

Organism: Anthoceros agrestis
Source: MapMan bin assignment (PLAZA 5.0)

Genes assigned to this bin (4):
AagrBONN_evm.TU.Sc2ySwM_117.2411, AagrBONN_evm.TU.Sc2ySwM_228.2190, AagrBONN_evm.TU.Sc2ySwM_228.2868, AagrBONN_evm.TU.Sc2ySwM_362.280

Identifier: 19.2.2.1.4.3.4
Parent bin: Protein homeostasis > ubiquitin-proteasome system > ubiquitin-fold protein conjugation > ubiquitin conjugation (ubiquitylation) > ubiquitin-ligase E3 activities > RING-domain E3 ligase activities
